MapMan bin: Solute transport > carrier-mediated transport > MFS superfamily > molybdate anion transporter (MOT2)
Species: Prasinoderma coloniale
Database: MapMan bin assignment (PLAZA 5.0)
Identifier: 24.2.2.15
Parent bin: Solute transport > carrier-mediated transport > MFS superfamily

Genes assigned to this bin (1):
- PRCOL_00000345
